Organism: Ictalurus punctatus. Proteins placed by automatic annotation (unreviewed entries).

Sub-pathway: tetrahydrobiopterin from 7,8-dihydroneopterin triphosphate
Step 1 of 3: 6-pyruvoyltetrahydropterin synthase (EC 4.2.3.12). Genes: pts (A0A2D0S5U0)
  7,8-dihydroneopterin 3'-triphosphate = 6-pyruvoyl-5,6,7,8-tetrahydropterin + triphosphate + H(+) [RHEA:22048]

Pathway: tetrahydrobiopterin biosynthesis (cofactor biosynthesis) in Ictalurus punctatus.
